luteolin biosynthesis

Organism: Thellungiella parvula
Source: TparvulaCyc enzyme list, placed on PMN pathways by enzyme name (computationally predicted pathway/genome database)

Identifier: PWY-5060
Pathway class: Flavone Biosynthesis
Linked pathways: (2S)-naringenin -> flavonoid biosynthesis
Evidence in the reference record: experimental
References: PMID 10652133, 3738520, 11130659, 11516175, 16137727, 2221917, 12782296, 11773526

Summary (from the reference record of this pathway):
General background: Flavones such as apigenin and luteolin represent one of the most abundant and important subclasses of the 9000 flavonoids described so far [PMID 10652133]. Flavones belong to the most widespread compounds in plants and have been found in all major land-plant lineages. The biosynthesis of flavones has been studied intensively because of their contribution to unique physiological and developmental processes in plants. Luteolin has a defined role as a signalling molecule involved in the induction and expression of nodulation genes [PMID 3738520]. Flavones in general have been demonstrated to be significantly involved in the evolvement of the preferred attractant for bee pollinators, i.e. blue flower colours which are restricted to the higher developed angiosperm plant families [PMID 11130659]. In addition, flavones possess antioxidative activity [PMID 11516175] frequently employed in the prevention of cancer and coronary heart disease [PMID 16137727]. About the pathway: The oxidation of flavanones to flavones is catalyzed by flavone synthases introducing a double bound between the C atoms 2 and 3 of the C-ring. Interestingly, the biosynthesis of flavone is carried out by two completely different flavone synthases, i.e. flavone synthase I (EC 1.14.11.22) and flavone synthase II. While flavone synthase II (FNS II), a membrane bound cytochrome P450 dependent monooxygenase is found in many plant families the soluble dioxygenase flavone synthase I (FNS I) has only been isolated from members of the Apiacea family to date [PMID 2221917]. FNS I belongs to the family of 2-oxoglutarate-dependent dioxygenases which are involved in many different metabolic processes of plants, bacteria, fungi and animals [PMID 11516175]. Among the five 2-oxoglutarate-dependent enzymes involved in flavonoid biosynthesis (compare flavonol biosynthesis) FNS I is considered highly pathway specific because of its distinct substrate specificity [PMID 12782296]. The flavone synthases I and II catalyze the 2,3-desaturation of the flavanone in one step, i.e. the formation of apigenin from naringnin and luteollin from eriodictyol, respectively (this pathway). Although it had been suggested that FSN I may catalyze a sequential C3 hydroxylation and dehydration a vicinal desaturation without the release of a free intermediate was experimentally verified [PMID 12782296]. The formation of the dihydroxylated B-ring compound luteolin requires an additional hydroxylation step carried out by the cytochrome P450 dependent monooxygenase flavonoid 3'(β)-hydroxylase [PMID 11773526]. The two possible routes leading to luteolin (via eridictyol or apigenin) are displayed in this pathway.

Steps:
1. (2S)-naringenin + 2-oxoglutarate + dioxygen => apigenin + succinate + CO2 + H2O + H+ (EC 1.14.11.22; RXN-7686)
   no enzyme is linked to this step in the database
2. (2S)-naringenin + dioxygen + NADPH => apigenin + NADP+ + 2 H2O (EC 1.14.13; RXN-7650)
   no enzyme is linked to this step in the database
3. apigenin + a reduced [NADPH-hemoprotein reductase] + dioxygen => luteolin + an oxidized [NADPH-hemoprotein reductase] + H2O (EC 1.14.14.82; RXN66-587)
   no enzyme is linked to this step in the database
   follows step 1
4. (2S)-naringenin + dioxygen + NADPH => (2S)-eriodictyol + NADP+ + H2O (EC 1.14.14.82; RXN-7652)
   enzyme: flavonoid 3'-monooxygenase, encoded by TP6G34960, TP4G28710, TP5G01470, TP1G01100, TP1G12200, TP5G29340
5. (2S)-eriodictyol + 2-oxoglutarate + dioxygen => luteolin + succinate + CO2 + H2O (EC 1.14.11.22; RXN-7687)
   no enzyme is linked to this step in the database
6. H+ + (2S)-eriodictyol + NADPH + dioxygen => luteolin + NADP+ + 2 H2O (EC 1.14.13; RXN-7653)
   no enzyme is linked to this step in the database
   follows step 4

Genes (6): TP6G34960, TP4G28710, TP5G01470, TP1G01100, TP1G12200, TP5G29340
